481281 targets
Arabidopsis lyrata, PlantRegMap

Method: promoter scan with the factor's binding motif, no further support

Genes with the motif in their promoter (188):
491803, 923881, 949369, 338322, 483030, 484339, 472070, 496774, 484068, 490032, 473932, 945550, 355149, 314445, 476061, 491815, 324953, 914712, 934955, 952200, 496947, 891992, 487170, 936901, 943829,
490326, 930808, 348065, 950332, 928171, 480374, 930410, 929248, 920109, 475312, 472739, 484201, 486208, 317466, 895482, 916260, 895446, 490663, 476458, 925100, 488410, 472476, 916257, 907022, 488585,
474186, 899645, 493199, 491816, 952201, 478475, 939170, 934162, 946602, 948554, 347008, 896233, 476606, 478337, 935298, 910676, 485794, 336757, 483062, 490419, 486542, 951580, 944125, 350144, 936727,
939859, 489762, 952342, 947731, 922994, 952630, 931296, 312180, 491157, 918566, 480056, 485431, 477490, 474078, 476240, 492476, 312599, 487124, 480373, 925710, 481533, 479866, 494969, 488581, 918030,
928172, 910864, 495968, 327784, 475251, 314242, 493480, 495622, 945551, 908083, 486343, 485844, 358942, 942245, 476868, 486423, 934224, 478581, 925674, 312525, 950420, 952505, 914645, 485071, 472552,
898687, 473051, 936269, 938922, 485319, 923799, 477696, 356437, 908471, 312283, 898691, 949072, 899807, 923937, 331293, 939090, 473461, 484188, 948060, 946067, 477201, 339295, 950559, 943982, 936070,
928275, 948849, 313123, 939919, 921244, 323073, 937014, 485557, 923621, 476241, 893387, 487680, 492755, 924669, 952093, 487690, 929436, 891182, 888008, 933473, 318159, 920240, 482243, 487608, 478612,
315745, 491753, 911175, 897059, 938068, 937015, 489151, 922928, 472478, 494218, 479923, 925751, 343072
